Organism: Coniochaeta ligniaria NRRL 30616. Proteins placed by automatic annotation (unreviewed entries).

Member: succinate-semialdehyde dehydrogenase (NAD(+)) (EC 1.2.1.24); succinate-semialdehyde dehydrogenase [NAD(P)(+)] (EC 1.2.1.16); succinate-semialdehyde dehydrogenase (NADP(+)) (EC 1.2.1.79). Genes: CONLIGDRAFT_686261 (A0A1J7I994)
  succinate semialdehyde + NAD(+) + H2O = succinate + NADH + 2 H(+) [RHEA:13217]
  succinate semialdehyde + NADP(+) + H2O = succinate + NADPH + 2 H(+) [RHEA:13213]

Pathway: 4-aminobutanoate degradation (amino-acid degradation) in Coniochaeta ligniaria NRRL 30616.
